glycine biosynthesis

Organism: Oryza sativa japonica
Source: OryzaCyc PMN 17 (computationally predicted pathway/genome database)

Reaction steps:
1. L-glutamate + glyoxylate <=> 2-oxoglutarate + glycine (EC 2.6.1.4; GLYCINE-AMINOTRANSFERASE-RXN)
   enzyme: glycine transaminase, encoded by Os07g0108300
2. glyoxylate + L-serine <=> glycine + 3-hydroxypyruvate (EC 2.6.1.45; SERINE-GLYOXYLATE-AMINOTRANSFERASE-RXN)
   no enzyme is linked to this step in the database
3. L-threonine <=> glycine + acetaldehyde (EC 4.1.2.48, 4.1.2.5; THREONINE-ALDOLASE-RXN)
   enzyme: low-specificity L-threonine aldolase, encoded by Os04g0516600
4. L-serine + a tetrahydrofolate <=> glycine + a 5,10-methylenetetrahydrofolate + H2O (EC 2.1.2.1; GLYOHMETRANS-RXN)
   enzyme: glycine hydroxymethyltransferase, encoded by Os03g0738400, Os05g0429000, Os01g0874900, Os11g0455800, Os12g0409000

Genes (7): Os07g0108300, Os04g0516600, Os03g0738400, Os05g0429000, Os01g0874900, Os11g0455800, Os12g0409000

Identifier: GLYSYN2-PWY
Pathway class: Glycine Biosynthesis
Linked pathways: L-threonine -> L-threonine biosynthesis; L-serine -> L-serine biosynthesis I

Summary:
Supporting evidence for this pathway in Oryza sativa Japonica Group: This pathway is on the list of Accept-If-Predicted Pathways, which includes pathways that are present widely throughout the plant kingdom. Summary from MetaCyc:
